Organism: Solanum tuberosum
Source: PotatoCyc_SGN Gramene table (computationally predicted pathway/genome database)
The source copy stores no step order; order and directions below are inferred from shared metabolites.

Reactions in order:
1. 5-methyltetrahydropteroyl tri-L-glutamate + L-homocysteine => tetrahydropteroyl tri-L-glutamate + L-methionine (EC 2.1.1.14)
   enzyme: 5-METHYLTETRAHYDROPTEROYLTRIGLUTAMATE--HOMOCYSTEINE S-METHYLTRANSFERASE, encoded by SGNU283455, SGNU286894, SGNU268498, SGNU272312, SGNU268497
2. ATP + L-methionine + H2O => S-adenosyl-L-methionine + phosphate + diphosphate (EC 2.5.1.6)
   enzyme: S-adenosylmethionine synthetase, encoded by SGNU268227

Genes (6): SGNU283455, SGNU286894, SGNU268498, SGNU272312, SGNU268497, SGNU268227

The pathway described above is: methionine and S-adenosylmethionine synthesis

Identifier: PWY-802
